CDP-diacylglycerol biosynthesis in Streptomyces chartreusis

Class: Phospholipid metabolism. Proteins placed by automatic annotation (unreviewed entries).

Sub-pathway: CDP-diacylglycerol from sn-glycerol 3-phosphate
Step 3 of 3: phosphatidate cytidylyltransferase (EC 2.7.7.41). Genes: HUT05_14245 (A0A7H8T5V1)
  a 1,2-diacyl-sn-glycero-3-phosphate + CTP + H(+) = a CDP-1,2-diacyl-sn-glycerol + diphosphate [RHEA:16229]
